Lipopolysaccharide Biosynthesis / Recycling in Phaeospirillum molischianum DSM 120
Subsystem of EMBL GEMs Phaeospirillum molischianum DSM 120, a genome-scale metabolic model of Phaeospirillum molischianum DSM 120. It holds 35 reactions and 23 genes.
The model file names no subsystems; reactions are grouped by the subsystem or pathway that their identifiers have in BiGG, VMH, KEGG or MetaCyc, so a group may be only a fragment of its pathway.

1. 3-deoxy -D-manno-octulosonic -acid 8-phosphate synthase (KDOPS), EC 2.5.1.55
   D-Arabinose 5-phosphate + H2O + Phosphoenolpyruvate => 3-Deoxy-D-manno-octulosonate 8-phosphate + Phosphate  (cytosol)
   Genes: WP_002729928.1

2. 3-deoxy-manno-octulosonate-8-phosphatase (KDOPP), EC 3.1.3.45
   H2O + 3-Deoxy-D-manno-octulosonate 8-phosphate => 3-Deoxy-D-manno-2-octulosonate + Phosphate  (cytosol)

3. 3-deoxy-manno-octulosonate cytidylyltransferase (KDOCT2), EC 2.7.7.38
   CTP + 3-Deoxy-D-manno-2-octulosonate => CMP-3-deoxy-D-manno-octulosonate + Diphosphate  (cytosol)
   Genes: WP_002728947.1

4. 3-deoxy-D-manno-octulosonic acid transferase (MOAT), EC 2.4.99.12
   CMP-3-deoxy-D-manno-octulosonate + 2,3,2'3'-Tetrakis(beta-hydroxymyristoyl)-D-glucosaminyl-1,6-beta-D-glucosamine 1,4'-bisphosphate => CMP + H+ + KDO-lipid IV(A)  (cytosol)
   Genes: WP_002729068.1

5. 3-deoxy-D-manno-octulosonic acid transferase (MOAT2), EC 2.4.99.13
   CMP-3-deoxy-D-manno-octulosonate + KDO-lipid IV(A) => CMP + H+ + KDO(2)-lipid IV(A)  (cytosol)
   Genes: WP_002729068.1

6. Endotoxin Synthesis (lauroyl transferase) (EDTXS1), EC 2.3.1.241
   Dodecanoyl-ACP (n-C12:0ACP) + KDO(2)-lipid IV(A) => Acyl carrier protein + KDO(2)-lipid IV(A) with laurate  (cytosol)
   Genes: WP_002729066.1

7. UDP-N-acetylglucosamine acyltransferase (UAGAAT), EC 2.3.1.129
   (R)-3-Hydroxytetradecanoyl-[acyl-carrier protein] + UDP-N-acetyl-D-glucosamine <=> Acyl carrier protein + UDP-3-O-(3-hydroxytetradecanoyl)-N-acetylglucosamine  (cytosol)
   Genes: WP_002727533.1 or (WP_002727533.1 and WP_002728310.1)

8. UDP-3-O-acetylglucosamine deacetylase (UHGADA), EC 3.5.1.108
   H2O + UDP-3-O-(3-hydroxytetradecanoyl)-N-acetylglucosamine => Acetate + UDP-3-O-(3-hydroxytetradecanoyl)-D-glucosamine  (cytosol)
   Genes: WP_002725243.1

9. UDP-3-O-(3-hydroxymyristoyl)glucosamine acyltransferase (U23GAAT), EC 2.3.1.191
   (R)-3-Hydroxytetradecanoyl-[acyl-carrier protein] + UDP-3-O-(3-hydroxytetradecanoyl)-D-glucosamine => Acyl carrier protein + H+ + UDP-2,3-bis(3-hydroxytetradecanoyl)glucosamine  (cytosol)
   Genes: WP_002727535.1

10. Lipid A disaccaride synthase (LPADSS), EC 2.4.1.182
   2,3-Bis(3-hydroxytetradecanoyl)-beta-D-glucosaminyl 1-phosphate + UDP-2,3-bis(3-hydroxytetradecanoyl)glucosamine => H+ + Lipid A Disaccharide + UDP  (cytosol)
   Genes: WP_002727531.1

11. Tetraacyldisaccharide 4'kinase (TDSK), EC 2.7.1.130
   ATP + Lipid A Disaccharide => ADP + H+ + 2,3,2'3'-Tetrakis(beta-hydroxymyristoyl)-D-glucosaminyl-1,6-beta-D-glucosamine 1,4'-bisphosphate  (cytosol)
   Genes: WP_002729067.1

12. UDP-sugar hydrolase (USHD), EC 3.6.1.54
   H2O + UDP-2,3-bis(3-hydroxytetradecanoyl)glucosamine => 2 H+ + 2,3-Bis(3-hydroxytetradecanoyl)-beta-D-glucosaminyl 1-phosphate + UMP  (cytosol)
   Genes: WP_002729693.1

13. Endotoxin Synthesis (myristoyl transferase) (EDTXS2), EC 2.3.1.243
   KDO(2)-lipid IV(A) with laurate + Myristoyl-ACP (n-C14:0ACP) => Acyl carrier protein + KDO(2)-lipid (A)  (cytosol)

14. Heptosyltransferase I (LPS core synthesis) (HEPT1), EC 2.4
   ADP-L-glycero-D-manno-heptose + KDO(2)-lipid (A) => ADP + H+ + Heptosyl-kdo2-lipidA  (cytosol)
   Genes: WP_002729415.1

15. Heptosyltransferase II (LPS core synthesis) (HEPT2), EC 2
   ADP-L-glycero-D-manno-heptose + Heptosyl-kdo2-lipidA => ADP + H+ + Heptosyl-heptosyl-kdo2-lipidA  (cytosol)
   Genes: WP_002728862.1 or WP_002729680.1

16. Glucosyltransferase (LPS core synthesis) (glucosyl-(1->4Hep1)-heptosyl-(1->3)-heptosyl-(1->5)-kdo2-lipidA) (GLCTR4)
   Heptosyl-heptosyl-kdo2-lipidA + UDPglucose => H+ + UDP + Glucosyl-heptosyl-heptosyl-kdo2-lipidA  (cytosol)
   Genes: WP_002729638.1

17. Heptosyltransferase (LPS core synthesis) (heptosyl-(1->3Hep2)-glucosyl-(1->4Hep1)-heptosyl-(1->3)-heptosyl-(1->5)-kdo2-lipidA) (HEPT5)
   ADP-L-glycero-D-manno-heptose + Glucosyl-heptosyl-heptosyl-kdo2-lipidA => ADP + H+ + Heptosyl-glucosyl-heptosyl-heptosyl-kdo2-lipidA  (cytosol)

18. Geobacter metallireucens modelified lipid A transport via ABC system (periplasm) (GM1LIPAabcpp)
   ATP [cytosol] + H2O [cytosol] + Heptosyl-glucosyl-heptosyl-heptosyl-kdo2-lipidA [cytosol] => ADP [cytosol] + H+ [cytosol] + Phosphate [cytosol] + Heptosyl-glucosyl-heptosyl-heptosyl-kdo2-lipidA [periplasm]
   Genes: WP_002729070.1

19. 4-amino-4-deoxy-L-arabinotransferase (LPS lipid A modification, periplasmic face of membrane)) (LA4NTGM1pp)
   Undecaprenyl phosphate-4-amino-4-deoxy-L-arabinose + Heptosyl-glucosyl-heptosyl-heptosyl-kdo2-lipidA => Undecaprenyl phosphate + 4-Amino-4-deoxy-L-arabinose modified core oligosaccharide lipid A (G. metallireducens, variant 1)  (periplasm)
   Genes: WP_002729188.1

20. G. metallireducens core lipid A transport via ABC system (periplasm to extracellular) (GM1LIPAabctex)
   ATP [cytosol] + H2O [cytosol] + 4-Amino-4-deoxy-L-arabinose modified core oligosaccharide lipid A (G. metallireducens, variant 1) [periplasm] => ADP [cytosol] + H+ [cytosol] + Phosphate [cytosol] + 4-Amino-4-deoxy-L-arabinose modified core oligosaccharide lipid A (G. metallireducens, variant 1) [extracellular space]

21. Undecaprenyl phosphate transport (cytoplasm to periplasm) (UDCPPtppi)
   Undecaprenyl phosphate [periplasm] => Undecaprenyl phosphate [cytosol]

22. Galactosyltransferase LPS O antigen biosynthesis (OGLT)
   Undecaprenyl phosphate + UDPgalactose => UMP + Undecaprenyl-diphosphate-galactose  (cytosol)

23. Rhamnosyl transferase LPS O antigen biosynthesis (ORLT)
   DTDP-L-rhamnose + Undecaprenyl-diphosphate-galactose => DTDP + H+ + Undecaprenyl-diphosphate-galactose-rhamnose  (cytosol)

24. Mannosyl transferase LPS O antigen biosynthesis (OMLT)
   GDP-D-mannose + Undecaprenyl-diphosphate-galactose-rhamnose => GDP + H+ + Undecaprenyl-diphosphate-galactose-rhamnose-mannose  (cytosol)

25. Abequosyl transferase LPS O antigen biosynthesis (OALT)
   Undecaprenyl-diphosphate-galactose-rhamnose-mannose + CDP-abequose => CDP + H+ + Undecaprenyl diphosphate galactose-rhamnose-mannose-abequose  (cytosol)

26. Lipid A transport via ABC system (periplasm) (LIPAabcpp)
   ATP [cytosol] + H2O [cytosol] + KDO(2)-lipid (A) [cytosol] => ADP [cytosol] + H+ [cytosol] + Phosphate [cytosol] + KDO(2)-lipid (A) [periplasm]
   Genes: WP_002729070.1 or WP_002729924.1

27. Lipid A transport via vector (periplasm to extracellular) (LIPAtex)
   KDO(2)-lipid (A) [periplasm] => KDO(2)-lipid (A) [extracellular space]

28. Sedoheptulose 7-phosphate isomerase (S7PI), EC 5.3.1.28
   Sedoheptulose 7-phosphate => D-Glycero-D-manno-heptose 7-phosphate  (cytosol)
   Genes: WP_002729185.1

29. D-glycero-D-manno-heptose 7-phosphate kinase (GMHEPK)
   ATP + D-Glycero-D-manno-heptose 7-phosphate => ADP + D-Glycero-D-manno-heptose 1,7-bisphosphate + H+  (cytosol)
   Genes: WP_002726965.1 or WP_002727049.1

30. D-glycero-D-manno-heptose 1,7-bisphosphate phosphatase (GMHEPPA)
   D-Glycero-D-manno-heptose 1,7-bisphosphate + H2O => D-Glycero-D-manno-heptose 1-phosphate + Phosphate  (cytosol)
   Genes: WP_002728718.1

31. D-glycero-D-manno-hepose 1-phosphate adenyltransferase (GMHEPAT), EC 2.7.7.70
   ATP + D-Glycero-D-manno-heptose 1-phosphate + H+ => ADP-D-glycero-D-manno-heptose + Diphosphate  (cytosol)
   Genes: WP_002726965.1 or WP_002727049.1

32. ADP-D-glycero-D-manno-heptose epimerase (AGMHE), EC 5.1.3.20
   ADP-D-glycero-D-manno-heptose => ADP-L-glycero-D-manno-heptose  (cytosol)
   Genes: WP_002729107.1

33. UDP-glucuronate C-4'' decarboxylase (UDPGDC), EC 1.1.1.305
   NAD+ + UDP-D-glucuronate => CO2 + NADH + UDP-4-keto-pyranose  (cytosol)

34. UDP-4''-ketopentose:UDP-4-amino-4-deoxy-L-arabinose aminotransferase (UDPKAAT), EC 2.6.1.87
   L-Glutamate + UDP-4-keto-pyranose <=> 2-Oxoglutarate + Uridine 5''-diphospho-{beta}-4-deoxy-4-amino-L-arabinose  (cytosol)

35. Transport (cytoplasm to periplasm) (ULA4Ntppi)
   Undecaprenyl phosphate-4-amino-4-deoxy-L-arabinose [cytosol] => Undecaprenyl phosphate-4-amino-4-deoxy-L-arabinose [periplasm]